Dimethylallyl diphosphate biosynthesis in Flavobacterium cauense R2A-7

Class: Isoprenoid biosynthesis. Proteins placed by automatic annotation (unreviewed entries).

Other members. Genes: IP98_01675 (V6S282)
